Organism: Pelodiscus sinensis. Proteins placed by automatic annotation (unreviewed entries).

Other members. Genes: ENSPSIG00000003991.1 (K7F881)

Pathway: steroid biosynthesis (lipid metabolism) in Pelodiscus sinensis.
